ammonium transport

Organism: Trifolium pratense
Source: RedcloverCyc enzyme list, placed on PMN pathways by enzyme name (computationally predicted pathway/genome database)

Reaction steps:
1. ammonium [out] => ammonium [in] (RXN-9615)
   enzyme: ammonium transporter, encoded by TP57577_TGAC_V2_GENE32015, TP57577_TGAC_V2_GENE33460, TP57577_TGAC_V2_GENE21325, TP57577_TGAC_V2_GENE8222, TP57577_TGAC_V2_GENE8233, TP57577_TGAC_V2_GENE6944, TP57577_TGAC_V2_GENE23956

Genes (7): TP57577_TGAC_V2_GENE32015, TP57577_TGAC_V2_GENE33460, TP57577_TGAC_V2_GENE21325, TP57577_TGAC_V2_GENE8222, TP57577_TGAC_V2_GENE8233, TP57577_TGAC_V2_GENE6944, TP57577_TGAC_V2_GENE23956

Identifier: PWY-5986
Pathway class: Nitrogen Compound Metabolism; Transport
Evidence in the reference record: experimental
References: PMID 17026539

Summary (from the reference record of this pathway):
Ammonium transport is necessary to transport ammonium from the soil into the root plasma. They play a role in making available ammonium for several metabolic processes, like the conversion of glycine to serine in the photorespiratory nitrogen cycle, deamination of pheylalanine, and degradation of amino acids. The protonated form of ammonium is the one that is available from the soil. It is common in the cytosol, mitochondria, vacoules and in the phloem and xylem of plants. Physiological studies have shown that there are two types of ammonium transporters, HAT and LAT i.e high and low affinity transporters in plants [PMID 1261225]. The expression of these transporters in shoots and roots indicate that they could be involved in intracellular transport within the plant in addition to transporting ammonium from the soil across the root plasma membrane [PMID 14701935]. These are transmembrane proteins belonging to ammonium transporter/methylamine permease/rhesus (AMT/MEP/Rh) protein family, present in all organisms [PMID 17026539].
